Transport, extracellular in Roseburia inulinivorans ERR1022345
Subsystem of AGORA2 Roseburia inulinivorans ERR1022345, a genome-scale metabolic model of Roseburia inulinivorans ERR1022345, version 2.01. It holds 122 reactions and 79 genes.

- (S)-propane-1,2-diol [extracellular space] ⇌ (S)-propane-1,2-diol [cytosol]. S-Propane-1,2-diol facilitated transport, no gene assigned.
- N-acetyl-D-glucosamine [extracellular space] + Phosphoenolpyruvate [cytosol] → N-acetyl-D-glucosamine 6-phosphate(2-) [cytosol] + Pyruvate [cytosol]. N-Acetyl-D-glucosamine transport via PEP:Pyr PTS (EC 2.7.1.69), encoded by ERR1022345.contigs.RAST.CDS.3183 and ERR1022345.contigs.RAST.CDS.3187 and (ERR1022345.contigs.RAST.CDS.2997 or ERR1022345.contigs.RAST.CDS.1488) and ERR1022345.contigs.RAST.CDS.3187.
- Acetate [extracellular space] ⇌ Acetate [cytosol]. acetate transporter, no gene assigned.
- Adenosylcobalamin [extracellular space] + ATP [cytosol] + H2O [cytosol] → Adenosylcobalamin [cytosol] + ADP [cytosol] + H+ [cytosol] + phosphate [cytosol]. Adenosylcobalamin transport via ABC system, encoded by ERR1022345.contigs.RAST.CDS.3133 and ERR1022345.contigs.RAST.CDS.3134 and ERR1022345.contigs.RAST.CDS.3132.
- L-alanyl-L-aspartate [extracellular space] + ATP [cytosol] + H2O [cytosol] → ADP [cytosol] + L-alanyl-L-aspartate [cytosol] + H+ [cytosol] + phosphate [cytosol]. L-alanyl-L-aspartate transport via ABC system, encoded by (ERR1022345.contigs.RAST.CDS.383 or ERR1022345.contigs.RAST.CDS.3198) or (ERR1022345.contigs.RAST.CDS.750 or ERR1022345.contigs.RAST.CDS.385) or (ERR1022345.contigs.RAST.CDS.748 or ERR1022345.contigs.RAST.CDS.384) or ERR1022345.contigs.RAST.CDS.3195 or (ERR1022345.contigs.RAST.CDS.387 or ERR1022345.contigs.RAST.CDS.747).
- L-alanyl-L-glutamine [extracellular space] + ATP [cytosol] + H2O [cytosol] → ADP [cytosol] + L-alanyl-L-glutamine [cytosol] + H+ [cytosol] + phosphate [cytosol]. L-alanyl-L-glutamine transport via ABC system, encoded by (ERR1022345.contigs.RAST.CDS.3198 or ERR1022345.contigs.RAST.CDS.383) or (ERR1022345.contigs.RAST.CDS.385 or ERR1022345.contigs.RAST.CDS.750) or (ERR1022345.contigs.RAST.CDS.748 or ERR1022345.contigs.RAST.CDS.384) or ERR1022345.contigs.RAST.CDS.3195 or (ERR1022345.contigs.RAST.CDS.747 or ERR1022345.contigs.RAST.CDS.387).
- L-alanyl-L-glutamate [extracellular space] + ATP [cytosol] + H2O [cytosol] → ADP [cytosol] + L-alanyl-L-glutamate [cytosol] + H+ [cytosol] + phosphate [cytosol]. L-alanyl-L-glutamate transport via ABC system, encoded by (ERR1022345.contigs.RAST.CDS.3198 or ERR1022345.contigs.RAST.CDS.383) or (ERR1022345.contigs.RAST.CDS.385 or ERR1022345.contigs.RAST.CDS.750) or (ERR1022345.contigs.RAST.CDS.384 or ERR1022345.contigs.RAST.CDS.748) or ERR1022345.contigs.RAST.CDS.3195 or (ERR1022345.contigs.RAST.CDS.747 or ERR1022345.contigs.RAST.CDS.387).
- L-alanylglycine [extracellular space] + ATP [cytosol] + H2O [cytosol] → ADP [cytosol] + L-alanylglycine [cytosol] + H+ [cytosol] + phosphate [cytosol]. L-alanylglycine transport via ABC system, encoded by (ERR1022345.contigs.RAST.CDS.3198 or ERR1022345.contigs.RAST.CDS.383) or (ERR1022345.contigs.RAST.CDS.750 or ERR1022345.contigs.RAST.CDS.385) or (ERR1022345.contigs.RAST.CDS.384 or ERR1022345.contigs.RAST.CDS.748) or ERR1022345.contigs.RAST.CDS.3195 or (ERR1022345.contigs.RAST.CDS.747 or ERR1022345.contigs.RAST.CDS.387).
- L-alanyl-L-histidine [extracellular space] + ATP [cytosol] + H2O [cytosol] → ADP [cytosol] + L-alanyl-L-histidine [cytosol] + H+ [cytosol] + phosphate [cytosol]. L-alanyl-L-histidine transport via ABC system, encoded by (ERR1022345.contigs.RAST.CDS.383 or ERR1022345.contigs.RAST.CDS.3198) or (ERR1022345.contigs.RAST.CDS.385 or ERR1022345.contigs.RAST.CDS.750) or (ERR1022345.contigs.RAST.CDS.384 or ERR1022345.contigs.RAST.CDS.748) or ERR1022345.contigs.RAST.CDS.3195 or (ERR1022345.contigs.RAST.CDS.387 or ERR1022345.contigs.RAST.CDS.747).
- L-alanyl-L-leucine [extracellular space] + ATP [cytosol] + H2O [cytosol] → ADP [cytosol] + L-alanyl-L-leucine [cytosol] + H+ [cytosol] + phosphate [cytosol]. L-alanyl-L-leucine transport via ABC system, encoded by (ERR1022345.contigs.RAST.CDS.3198 or ERR1022345.contigs.RAST.CDS.383) or (ERR1022345.contigs.RAST.CDS.385 or ERR1022345.contigs.RAST.CDS.750) or (ERR1022345.contigs.RAST.CDS.384 or ERR1022345.contigs.RAST.CDS.748) or ERR1022345.contigs.RAST.CDS.3195 or (ERR1022345.contigs.RAST.CDS.387 or ERR1022345.contigs.RAST.CDS.747).
- L-alanyl-L-threonine [extracellular space] + ATP [cytosol] + H2O [cytosol] → ADP [cytosol] + L-alanyl-L-threonine [cytosol] + H+ [cytosol] + phosphate [cytosol]. L-alanyl-L-threonine transport via ABC system, encoded by (ERR1022345.contigs.RAST.CDS.383 or ERR1022345.contigs.RAST.CDS.3198) or (ERR1022345.contigs.RAST.CDS.385 or ERR1022345.contigs.RAST.CDS.750) or (ERR1022345.contigs.RAST.CDS.384 or ERR1022345.contigs.RAST.CDS.748) or ERR1022345.contigs.RAST.CDS.3195 or (ERR1022345.contigs.RAST.CDS.387 or ERR1022345.contigs.RAST.CDS.747).
- L-alanine [extracellular space] + H+ [extracellular space] ⇌ L-alanine [cytosol] + H+ [cytosol]. L-Alanine Reversible Transport via Proton Symport, no gene assigned.
- Allantoin [extracellular space] + H+ [extracellular space] ⇌ Allantoin [cytosol] + H+ [cytosol]. Allatoin transport in via proton symport, encoded by ERR1022345.contigs.RAST.CDS.1742.
- Arbutin [extracellular space] + Phosphoenolpyruvate [cytosol] → Arbutin 6-phosphate [cytosol] + Pyruvate [cytosol]. arbutin transport via PEP:Pyr PTS, encoded by ERR1022345.contigs.RAST.CDS.3183 and (ERR1022345.contigs.RAST.CDS.1488 or ERR1022345.contigs.RAST.CDS.2997) and ERR1022345.contigs.RAST.CDS.3186 and ERR1022345.contigs.RAST.CDS.3186 and ERR1022345.contigs.RAST.CDS.3186.
- L-arabinose [extracellular space] + ATP [cytosol] + H2O [cytosol] → ADP [cytosol] + L-arabinose [cytosol] + H+ [cytosol] + phosphate [cytosol]. L-arabinose transport via ABC system (EC 3.6.3.17), encoded by (ERR1022345.contigs.RAST.CDS.3751 and ERR1022345.contigs.RAST.CDS.3752 and ERR1022345.contigs.RAST.CDS.3750) or ERR1022345.contigs.RAST.CDS.2115.
- ATP [cytosol] + Biotin [extracellular space] + H2O [cytosol] → ADP [cytosol] + Biotin [cytosol] + H+ [cytosol] + phosphate [cytosol]. Biotin transport via ABC system, encoded by ERR1022345.contigs.RAST.CDS.1157.
- Butyrate [extracellular space] + H+ [extracellular space] ⇌ Butyrate [cytosol] + H+ [cytosol]. Butyrate Transport via Proton Symport, Reversible, no gene assigned.
- calcium(2+) [extracellular space] + H+ [cytosol] → calcium(2+) [cytosol] + H+ [extracellular space]. Calcium transport via proton antiport, irreversible, no gene assigned.
- ATP [cytosol] + Cob(I)alamin [extracellular space] + H2O [cytosol] → ADP [cytosol] + Cob(I)alamin [cytosol] + H+ [cytosol] + phosphate [cytosol]. Cob(1)alamin transport via ABC system (EC 3.6.3.33), encoded by unknown gene and ERR1022345.contigs.RAST.CDS.3133 and ERR1022345.contigs.RAST.CDS.3132 and ERR1022345.contigs.RAST.CDS.3134.
- ATP [cytosol] + Cob(II)alamin [extracellular space] + H2O [cytosol] → ADP [cytosol] + Cob(II)alamin [cytosol] + H+ [cytosol] + phosphate [cytosol]. Cob(II)alamin transport via ABC system, encoded by ERR1022345.contigs.RAST.CDS.3133 and ERR1022345.contigs.RAST.CDS.3134 and ERR1022345.contigs.RAST.CDS.3132.
- ATP [cytosol] + Cadmium [cytosol] + H2O [cytosol] → ADP [cytosol] + Cadmium [extracellular space] + H+ [cytosol] + phosphate [cytosol]. cadmium transport out via ABC system (EC 3.6.3.3, 3.6.3.46), encoded by ERR1022345.contigs.RAST.CDS.3743 or ERR1022345.contigs.RAST.CDS.1757 or ERR1022345.contigs.RAST.CDS.1803.
- Cadmium [cytosol] + H+ [extracellular space] + potassium [extracellular space] ⇌ Cadmium [extracellular space] + H+ [cytosol] + potassium [cytosol]. cadmium transport out via antiport, reversible, encoded by ERR1022345.contigs.RAST.CDS.110.
- potassium [extracellular space] ⇌ potassium [cytosol]. potassium transport via uniport reversible (facilitated diffusion), no gene assigned.
- H+ [extracellular space] + potassium [cytosol] → H+ [cytosol] + potassium [extracellular space]. potassium proton antiporter irreversible, encoded by ERR1022345.contigs.RAST.CDS.1708 or ERR1022345.contigs.RAST.CDS.1554 or (ERR1022345.contigs.RAST.CDS.1553 or ERR1022345.contigs.RAST.CDS.1707).
- H+ [extracellular space] + potassium [extracellular space] + Zinc [cytosol] ⇌ H+ [cytosol] + potassium [cytosol] + Zinc [extracellular space]. Zinc transport out via antiport, encoded by ERR1022345.contigs.RAST.CDS.110.
- ATP [cytosol] + cellobiose [extracellular space] + H2O [cytosol] → ADP [cytosol] + cellobiose [cytosol] + H+ [cytosol] + phosphate [cytosol]. Cellobiose transport via ATP transporter, no gene assigned.
- ATP [cytosol] + L-cysteinylglycine [extracellular space] + H2O [cytosol] → ADP [cytosol] + L-cysteinylglycine [cytosol] + H+ [cytosol] + phosphate [cytosol]. L-cysteinylglycine transport via ABC system, encoded by (ERR1022345.contigs.RAST.CDS.3198 or ERR1022345.contigs.RAST.CDS.383) or (ERR1022345.contigs.RAST.CDS.385 or ERR1022345.contigs.RAST.CDS.750) or (ERR1022345.contigs.RAST.CDS.748 or ERR1022345.contigs.RAST.CDS.384) or ERR1022345.contigs.RAST.CDS.3195 or (ERR1022345.contigs.RAST.CDS.387 or ERR1022345.contigs.RAST.CDS.747).
- CO2 [extracellular space] ⇌ CO2 [cytosol]. CO2 Transporter via Diffusion, no gene assigned.
- Co2+ [cytosol] ⇌ Co2+ [extracellular space]. cobalt transport in/out via permease (no H+), encoded by ERR1022345.contigs.RAST.CDS.2565 or ERR1022345.contigs.RAST.CDS.1570.
- cytosine [extracellular space] + H+ [extracellular space] ⇌ cytosine [cytosol] + H+ [cytosol]. cytosine transport inout via proton symporter, encoded by ERR1022345.contigs.RAST.CDS.1742.
- meso-2,6-Diaminoheptanedioate [extracellular space] + ATP [cytosol] + H2O [cytosol] → meso-2,6-Diaminoheptanedioate [cytosol] + ADP [cytosol] + H+ [cytosol] + phosphate [cytosol]. M-diaminopimelic acid ABC transport, no gene assigned.
- ATP [cytosol] + 2-deoxy-D-ribose [extracellular space] + H2O [cytosol] → ADP [cytosol] + 2-deoxy-D-ribose [cytosol] + H+ [cytosol] + phosphate [cytosol]. Deoxyribose transport via ABC system, encoded by unknown gene and (ERR1022345.contigs.RAST.CDS.2223 or ERR1022345.contigs.RAST.CDS.1665) and unknown genes.
- H+ [extracellular space] + D-lactate [extracellular space] ⇌ H+ [cytosol] + D-lactate [cytosol]. D-Lactate Transport via Proton Symport, no gene assigned.
- ATP [cytosol] + Fe2+ [extracellular space] + H2O [cytosol] → ADP [cytosol] + Fe2+ [cytosol] + H+ [cytosol] + phosphate [cytosol]. iron (II) transport via ABC system, encoded by ERR1022345.contigs.RAST.CDS.3106 or ERR1022345.contigs.RAST.CDS.3458.
- ATP [cytosol] + Fe3+ [extracellular space] + H2O [cytosol] → ADP [cytosol] + Fe3+ [cytosol] + H+ [cytosol] + phosphate [cytosol]. iron (III) transport via ABC system (EC 3.6.3.30), no gene assigned.
- Folate [extracellular space] + H+ [extracellular space] ⇌ Folate [cytosol] + H+ [cytosol]. Folate Transport via Proton Symport, no gene assigned.
- Formate [extracellular space] ⇌ Formate [cytosol]. formate transport via diffusion, no gene assigned.
- D-Fructose [extracellular space] + Phosphoenolpyruvate [cytosol] → D-Fructose 1-phosphate [cytosol] + Pyruvate [cytosol]. D-fructose transport via PEP:Pyr PTS, encoded by ERR1022345.contigs.RAST.CDS.2998 and (ERR1022345.contigs.RAST.CDS.1488 or ERR1022345.contigs.RAST.CDS.2997) and ERR1022345.contigs.RAST.CDS.2998 and ERR1022345.contigs.RAST.CDS.2998 and ERR1022345.contigs.RAST.CDS.3183.
- D-Fructose [extracellular space] ⇌ D-Fructose [cytosol]. Transport of D-Fructose via Uniport, no gene assigned.
- 2 L-fucose [extracellular space] + H+ [extracellular space] ⇌ 2 L-fucose [cytosol] + H+ [cytosol]. L-fucose transport via proton symport (2 per proton), no gene assigned.
- Fumarate [extracellular space] + H+ [extracellular space] ⇌ Fumarate [cytosol] + H+ [cytosol]. fumarate reversible transport via symport, encoded by ERR1022345.contigs.RAST.CDS.1856 or ERR1022345.contigs.RAST.CDS.965.
- galactitol [extracellular space] + Phosphoenolpyruvate [cytosol] → Galactitol 1-phosphate [cytosol] + Pyruvate [cytosol]. Galactitol transport via PEP:Pyr PTS, encoded by unknown gene and (ERR1022345.contigs.RAST.CDS.1488 or ERR1022345.contigs.RAST.CDS.2997) and ERR1022345.contigs.RAST.CDS.3183 and unknown genes.
- ATP [cytosol] + D-Galactose [extracellular space] + H2O [cytosol] → ADP [cytosol] + D-Galactose [cytosol] + H+ [cytosol] + phosphate [cytosol]. D-galactose transport via ABC system (EC 3.6.3.17), encoded by ERR1022345.contigs.RAST.CDS.2224 and unknown gene and (ERR1022345.contigs.RAST.CDS.2218 or ERR1022345.contigs.RAST.CDS.2225).
- D-Glucosamine [extracellular space] + Phosphoenolpyruvate [cytosol] → D-Glucosamine 6-phosphate [cytosol] + Pyruvate [cytosol]. D-glucosamine transport via PEP:Pyr PTS, encoded by ERR1022345.contigs.RAST.CDS.3183 and (ERR1022345.contigs.RAST.CDS.2997 or ERR1022345.contigs.RAST.CDS.1488).
- ATP [cytosol] + D-glucose [extracellular space] + H2O [cytosol] → ADP [cytosol] + D-glucose [cytosol] + H+ [cytosol] + phosphate [cytosol]. D-glucose transport via ABC system (EC 3.6.3.17), encoded by (ERR1022345.contigs.RAST.CDS.3750 and ERR1022345.contigs.RAST.CDS.3751 and ERR1022345.contigs.RAST.CDS.3752) or ERR1022345.contigs.RAST.CDS.2115.
- D-glucose [extracellular space] + Phosphoenolpyruvate [cytosol] → D-Glucose 6-phosphate [cytosol] + Pyruvate [cytosol]. D-glucose transport via PEP:Pyr PTS, encoded by unknown gene and ERR1022345.contigs.RAST.CDS.3183 and (ERR1022345.contigs.RAST.CDS.2997 or ERR1022345.contigs.RAST.CDS.1488) and unknown genes.
- ATP [cytosol] + L-glutamine [extracellular space] + H2O [cytosol] → ADP [cytosol] + L-glutamine [cytosol] + H+ [cytosol] + phosphate [cytosol]. L-glutamine transport via ABC system (EC 3.6.3.21), encoded by (unknown gene and ERR1022345.contigs.RAST.CDS.763 and unknown gene) or ERR1022345.contigs.RAST.CDS.764.
- L-glutamate [extracellular space] + H+ [extracellular space] ⇌ L-glutamate [cytosol] + H+ [cytosol]. L-glutamate transport via proton symport, reversible, encoded by ERR1022345.contigs.RAST.CDS.3721.
- ATP [cytosol] + Glycyl-L-asparagine [extracellular space] + H2O [cytosol] → ADP [cytosol] + Glycyl-L-asparagine [cytosol] + H+ [cytosol] + phosphate [cytosol]. Glycyl-L-asparagine transport via ABC system, encoded by (ERR1022345.contigs.RAST.CDS.383 or ERR1022345.contigs.RAST.CDS.3198) or (ERR1022345.contigs.RAST.CDS.385 or ERR1022345.contigs.RAST.CDS.750) or (ERR1022345.contigs.RAST.CDS.384 or ERR1022345.contigs.RAST.CDS.748) or ERR1022345.contigs.RAST.CDS.3195 or (ERR1022345.contigs.RAST.CDS.747 or ERR1022345.contigs.RAST.CDS.387).
- ATP [cytosol] + Glycyl-L-aspartate [extracellular space] + H2O [cytosol] → ADP [cytosol] + Glycyl-L-aspartate [cytosol] + H+ [cytosol] + phosphate [cytosol]. Glycyl-L-aspartate transport via ABC system, encoded by (ERR1022345.contigs.RAST.CDS.3198 or ERR1022345.contigs.RAST.CDS.383) or (ERR1022345.contigs.RAST.CDS.750 or ERR1022345.contigs.RAST.CDS.385) or (ERR1022345.contigs.RAST.CDS.748 or ERR1022345.contigs.RAST.CDS.384) or ERR1022345.contigs.RAST.CDS.3195 or (ERR1022345.contigs.RAST.CDS.387 or ERR1022345.contigs.RAST.CDS.747).
- ATP [cytosol] + Gly-Cys [extracellular space] + H2O [cytosol] → ADP [cytosol] + Gly-Cys [cytosol] + H+ [cytosol] + phosphate [cytosol]. Gly-Cys ABC transporter, encoded by (ERR1022345.contigs.RAST.CDS.3198 or ERR1022345.contigs.RAST.CDS.383) or (ERR1022345.contigs.RAST.CDS.385 or ERR1022345.contigs.RAST.CDS.750) or (ERR1022345.contigs.RAST.CDS.748 or ERR1022345.contigs.RAST.CDS.384) or ERR1022345.contigs.RAST.CDS.3195 or (ERR1022345.contigs.RAST.CDS.387 or ERR1022345.contigs.RAST.CDS.747).
- ATP [cytosol] + Glycyl-L-glutamine [extracellular space] + H2O [cytosol] → ADP [cytosol] + Glycyl-L-glutamine [cytosol] + H+ [cytosol] + phosphate [cytosol]. Glycyl-L-glutamine transport via ABC system, encoded by (ERR1022345.contigs.RAST.CDS.383 or ERR1022345.contigs.RAST.CDS.3198) or (ERR1022345.contigs.RAST.CDS.385 or ERR1022345.contigs.RAST.CDS.750) or (ERR1022345.contigs.RAST.CDS.748 or ERR1022345.contigs.RAST.CDS.384) or ERR1022345.contigs.RAST.CDS.3195 or (ERR1022345.contigs.RAST.CDS.387 or ERR1022345.contigs.RAST.CDS.747).
- ATP [cytosol] + Glycyl-L-glutamate [extracellular space] + H2O [cytosol] → ADP [cytosol] + Glycyl-L-glutamate [cytosol] + H+ [cytosol] + phosphate [cytosol]. Glycyl-L-glutamate transport via ABC system, encoded by (ERR1022345.contigs.RAST.CDS.3198 or ERR1022345.contigs.RAST.CDS.383) or (ERR1022345.contigs.RAST.CDS.385 or ERR1022345.contigs.RAST.CDS.750) or (ERR1022345.contigs.RAST.CDS.748 or ERR1022345.contigs.RAST.CDS.384) or ERR1022345.contigs.RAST.CDS.3195 or (ERR1022345.contigs.RAST.CDS.387 or ERR1022345.contigs.RAST.CDS.747).
- Glycylleucine [extracellular space] + H+ [extracellular space] → Glycylleucine [cytosol] + H+ [cytosol]. Transport of Glycylleucine by the Apical Pept1 Amino Acid Transporters, encoded by (ERR1022345.contigs.RAST.CDS.383 or ERR1022345.contigs.RAST.CDS.3198) or (ERR1022345.contigs.RAST.CDS.385 or ERR1022345.contigs.RAST.CDS.750) or (ERR1022345.contigs.RAST.CDS.384 or ERR1022345.contigs.RAST.CDS.748) or ERR1022345.contigs.RAST.CDS.3195 or (ERR1022345.contigs.RAST.CDS.747 or ERR1022345.contigs.RAST.CDS.387).
- ATP [cytosol] + Glycyl-L-methionine [extracellular space] + H2O [cytosol] → ADP [cytosol] + Glycyl-L-methionine [cytosol] + H+ [cytosol] + phosphate [cytosol]. Glycyl-L-methionine transport via ABC system, encoded by (ERR1022345.contigs.RAST.CDS.383 or ERR1022345.contigs.RAST.CDS.3198) or (ERR1022345.contigs.RAST.CDS.385 or ERR1022345.contigs.RAST.CDS.750) or (ERR1022345.contigs.RAST.CDS.748 or ERR1022345.contigs.RAST.CDS.384) or ERR1022345.contigs.RAST.CDS.3195 or (ERR1022345.contigs.RAST.CDS.747 or ERR1022345.contigs.RAST.CDS.387).
- ATP [cytosol] + Glycylphenylalanine [extracellular space] + H2O [cytosol] → ADP [cytosol] + Glycylphenylalanine [cytosol] + H+ [cytosol] + phosphate [cytosol]. Glycyl-L-phenylalanine transport via ABC system, encoded by (ERR1022345.contigs.RAST.CDS.383 or ERR1022345.contigs.RAST.CDS.3198) or (ERR1022345.contigs.RAST.CDS.385 or ERR1022345.contigs.RAST.CDS.750) or (ERR1022345.contigs.RAST.CDS.748 or ERR1022345.contigs.RAST.CDS.384) or ERR1022345.contigs.RAST.CDS.3195 or (ERR1022345.contigs.RAST.CDS.747 or ERR1022345.contigs.RAST.CDS.387).
- ATP [cytosol] + Glycylproline [extracellular space] + H2O [cytosol] → ADP [cytosol] + Glycylproline [cytosol] + H+ [cytosol] + phosphate [cytosol]. Glycyl-L-proline transport via ABC system, encoded by (ERR1022345.contigs.RAST.CDS.3198 or ERR1022345.contigs.RAST.CDS.383) or (ERR1022345.contigs.RAST.CDS.385 or ERR1022345.contigs.RAST.CDS.750) or (ERR1022345.contigs.RAST.CDS.384 or ERR1022345.contigs.RAST.CDS.748) or ERR1022345.contigs.RAST.CDS.3195 or (ERR1022345.contigs.RAST.CDS.387 or ERR1022345.contigs.RAST.CDS.747).
- ATP [cytosol] + Glycyl-L-tyrosine [extracellular space] + H2O [cytosol] → ADP [cytosol] + Glycyl-L-tyrosine [cytosol] + H+ [cytosol] + phosphate [cytosol]. Glycyl-L-tyrosine transport via ABC system, encoded by (ERR1022345.contigs.RAST.CDS.383 or ERR1022345.contigs.RAST.CDS.3198) or (ERR1022345.contigs.RAST.CDS.750 or ERR1022345.contigs.RAST.CDS.385) or (ERR1022345.contigs.RAST.CDS.748 or ERR1022345.contigs.RAST.CDS.384) or ERR1022345.contigs.RAST.CDS.3195 or (ERR1022345.contigs.RAST.CDS.387 or ERR1022345.contigs.RAST.CDS.747).
- H2O [extracellular space] ⇌ H2O [cytosol]. H2O Transport via Diffusion, no gene assigned.
- Hydrogen [cytosol] ⇌ Hydrogen [extracellular space]. hydrogen transport, no gene assigned.
- ATP [cytosol] + H2O [cytosol] + Protoheme [extracellular space] → ADP [cytosol] + H+ [cytosol] + Protoheme [cytosol] + phosphate [cytosol]. Heme transport via ABC system (EC 3.6.3.41), no gene assigned.
- ATP [cytosol] + H2O [cytosol] + Hg2+ [cytosol] → ADP [cytosol] + H+ [cytosol] + Hg2+ [extracellular space] + phosphate [cytosol]. Mercury (Hg+2) ABC transporter, encoded by ERR1022345.contigs.RAST.CDS.3743 or ERR1022345.contigs.RAST.CDS.1803 or ERR1022345.contigs.RAST.CDS.1757.
- ATP [cytosol] + H2O [cytosol] + L-histidine [extracellular space] → ADP [cytosol] + H+ [cytosol] + L-histidine [cytosol] + phosphate [cytosol]. L-histidine transport via ABC system (EC 3.6.3.21), encoded by ERR1022345.contigs.RAST.CDS.3723.
- Hypoxanthine [extracellular space] ⇌ Hypoxanthine [cytosol]. Hypoxanthine Transport, encoded by ERR1022345.contigs.RAST.CDS.2088.
- ATP [cytosol] + H2O [cytosol] + L-isoleucine [extracellular space] → ADP [cytosol] + H+ [cytosol] + L-isoleucine [cytosol] + phosphate [cytosol]. L-isoleucine transport via ABC system, encoded by ERR1022345.contigs.RAST.CDS.376 or ERR1022345.contigs.RAST.CDS.380 or ERR1022345.contigs.RAST.CDS.378 or ERR1022345.contigs.RAST.CDS.377 or ERR1022345.contigs.RAST.CDS.379.
- ATP [cytosol] + H2O [cytosol] + Chicory inulin [extracellular space] → ADP [cytosol] + H+ [cytosol] + Chicory inulin [cytosol] + phosphate [cytosol]. Inulin import through ABC transport system, no gene assigned.
- ATP [cytosol] + H2O [cytosol] + L-leucine [extracellular space] → ADP [cytosol] + H+ [cytosol] + L-leucine [cytosol] + phosphate [cytosol]. L-leucine transport via ABC system, encoded by ERR1022345.contigs.RAST.CDS.376 or ERR1022345.contigs.RAST.CDS.380 or ERR1022345.contigs.RAST.CDS.378 or ERR1022345.contigs.RAST.CDS.377 or ERR1022345.contigs.RAST.CDS.379.
- linoleate [extracellular space] ⇌ linoleate [cytosol]. Linoleic Acid (N-C18:2) Transport in via Diffusion, no gene assigned.
- H+ [extracellular space] + L-lactate [extracellular space] ⇌ H+ [cytosol] + L-lactate [cytosol]. L-Lactate Reversible Transport via Proton Symport, no gene assigned.
- ATP [cytosol] + H2O [cytosol] + Maltohexaose [extracellular space] → ADP [cytosol] + H+ [cytosol] + Maltohexaose [cytosol] + phosphate [cytosol]. maltohexaose transport via ABC system, encoded by (ERR1022345.contigs.RAST.CDS.1356 or ERR1022345.contigs.RAST.CDS.1624) or (ERR1022345.contigs.RAST.CDS.1355 or ERR1022345.contigs.RAST.CDS.1623) or (ERR1022345.contigs.RAST.CDS.1357 or ERR1022345.contigs.RAST.CDS.1625 or ERR1022345.contigs.RAST.CDS.887).
- ATP [cytosol] + H2O [cytosol] + maltotriose [extracellular space] → ADP [cytosol] + H+ [cytosol] + maltotriose [cytosol] + phosphate [cytosol]. Maltotriose transport via ABC system (EC 3.6.3), encoded by (ERR1022345.contigs.RAST.CDS.1357 or ERR1022345.contigs.RAST.CDS.1625 or ERR1022345.contigs.RAST.CDS.887) and (ERR1022345.contigs.RAST.CDS.1356 or ERR1022345.contigs.RAST.CDS.1624) and (ERR1022345.contigs.RAST.CDS.1355 or ERR1022345.contigs.RAST.CDS.1623) and unknown gene.
- ATP [cytosol] + H2O [cytosol] + Maltose [extracellular space] → ADP [cytosol] + H+ [cytosol] + Maltose [cytosol] + phosphate [cytosol]. maltose transport via ABC system (EC 3.6.3.19), encoded by (ERR1022345.contigs.RAST.CDS.3750 and ERR1022345.contigs.RAST.CDS.3751 and ERR1022345.contigs.RAST.CDS.3752) or ERR1022345.contigs.RAST.CDS.2115 or ((ERR1022345.contigs.RAST.CDS.1623 or ERR1022345.contigs.RAST.CDS.1355) and (ERR1022345.contigs.RAST.CDS.1356 or ERR1022345.contigs.RAST.CDS.1624) and (ERR1022345.contigs.RAST.CDS.1357 or ERR1022345.contigs.RAST.CDS.1625 or ERR1022345.contigs.RAST.CDS.887)).
- Maltose [extracellular space] + Phosphoenolpyruvate [cytosol] → Maltose 6-phosphate [cytosol] + Pyruvate [cytosol]. maltose transport via PEP:Pyr PTS, encoded by ERR1022345.contigs.RAST.CDS.3183 and unknown genes and (ERR1022345.contigs.RAST.CDS.1488 or ERR1022345.contigs.RAST.CDS.2997).
- D-Mannose [extracellular space] + Phosphoenolpyruvate [cytosol] → D-Mannose 6-phosphate [cytosol] + Pyruvate [cytosol]. D-mannose transport via PEP:Pyr PTS, encoded by unknown genes and ERR1022345.contigs.RAST.CDS.3183 and (ERR1022345.contigs.RAST.CDS.1488 or ERR1022345.contigs.RAST.CDS.2997) and unknown gene.
- H+ [extracellular space] + Melibiose [extracellular space] ⇌ H+ [cytosol] + Melibiose [cytosol]. Melibiose transport in via symport, reversible, encoded by ERR1022345.contigs.RAST.CDS.2713.
- ATP [cytosol] + H2O [cytosol] + L-methionyl-L-alanine [extracellular space] → ADP [cytosol] + H+ [cytosol] + L-methionyl-L-alanine [cytosol] + phosphate [cytosol]. L-methionyl-L-alanine transport via ABC system, encoded by (ERR1022345.contigs.RAST.CDS.3198 or ERR1022345.contigs.RAST.CDS.383) or (ERR1022345.contigs.RAST.CDS.385 or ERR1022345.contigs.RAST.CDS.750) or (ERR1022345.contigs.RAST.CDS.748 or ERR1022345.contigs.RAST.CDS.384) or ERR1022345.contigs.RAST.CDS.3195 or (ERR1022345.contigs.RAST.CDS.747 or ERR1022345.contigs.RAST.CDS.387).
- ATP [cytosol] + H2O [cytosol] + D-Methionine [extracellular space] → ADP [cytosol] + H+ [cytosol] + D-Methionine [cytosol] + phosphate [cytosol]. D-methionine transport via ABC system, encoded by ERR1022345.contigs.RAST.CDS.2827 and ERR1022345.contigs.RAST.CDS.2826 and unknown gene.
- ATP [cytosol] + H2O [cytosol] + L-Methionine Sulfoxide [extracellular space] → ADP [cytosol] + H+ [cytosol] + L-Methionine Sulfoxide [cytosol] + phosphate [cytosol]. L-methionine S-oxide transport via ABC system, encoded by ERR1022345.contigs.RAST.CDS.2827 and ERR1022345.contigs.RAST.CDS.2826 and unknown gene.
- ATP [cytosol] + H2O [cytosol] + L-methionine-R-sulfoxide [extracellular space] → ADP [cytosol] + H+ [cytosol] + L-methionine-R-sulfoxide [cytosol] + phosphate [cytosol]. L-methionine R-oxide transport via ABC system, encoded by ERR1022345.contigs.RAST.CDS.2826 and ERR1022345.contigs.RAST.CDS.2827 and unknown gene.
- ATP [cytosol] + H2O [cytosol] + L-methionine [extracellular space] → ADP [cytosol] + H+ [cytosol] + L-methionine [cytosol] + phosphate [cytosol]. L-methionine transport via ABC system, encoded by unknown gene and ERR1022345.contigs.RAST.CDS.2826 and ERR1022345.contigs.RAST.CDS.2827.
- Menaquinone 7 [extracellular space] → Menaquinone 7 [cytosol]. Menaquinone secretion (menaquinone 7), no gene assigned.
- D-Mannitol [extracellular space] + Phosphoenolpyruvate [cytosol] → D-Mannitol 1-phosphate [cytosol] + Pyruvate [cytosol]. mannitol transport via PEP:Pyr PTS, encoded by unknown genes and ERR1022345.contigs.RAST.CDS.3183 and unknown gene and (ERR1022345.contigs.RAST.CDS.1488 or ERR1022345.contigs.RAST.CDS.2997).
- H+ [extracellular space] + Mn2+ [extracellular space] → H+ [cytosol] + Mn2+ [cytosol]. manganese transport in via proton symport, no gene assigned.
- H+ [extracellular space] + Sodium [cytosol] ⇌ H+ [cytosol] + Sodium [extracellular space]. Sodium Proton Antiporter (H:Na Is 1:1), encoded by ERR1022345.contigs.RAST.CDS.1865 or (ERR1022345.contigs.RAST.CDS.1865 and unknown gene).
- Ammonium [extracellular space] ⇌ Ammonium [cytosol]. Transport of Ammonium ion (EC 3.2.1.18), no gene assigned.
- ATP [cytosol] + H2O [cytosol] + Nitrate [extracellular space] → ADP [cytosol] + H+ [cytosol] + Nitrate [cytosol] + phosphate [cytosol]. nitrate transport via ABC system, encoded by ERR1022345.contigs.RAST.CDS.464.
- O2 [extracellular space] → O2 [cytosol]. O2 transport in via diffusion, no gene assigned.
- ATP [cytosol] + H2O [cytosol] + Lead [cytosol] → ADP [cytosol] + H+ [cytosol] + Lead [extracellular space] + phosphate [cytosol]. Lead (Pb+2) ABC transporter, encoded by ERR1022345.contigs.RAST.CDS.1803 or ERR1022345.contigs.RAST.CDS.1757 or ERR1022345.contigs.RAST.CDS.3743.
- H+ [extracellular space] + L-phenylalanine [extracellular space] ⇌ H+ [cytosol] + L-phenylalanine [cytosol]. L-phenylalanine reversible transport via proton symport, no gene assigned.
- ATP [cytosol] + H2O [cytosol] + phosphate [extracellular space] → ADP [cytosol] + H+ [cytosol] + 2 phosphate [cytosol]. phosphate transport via ABC system (EC 3.6.3.27), encoded by ERR1022345.contigs.RAST.CDS.917 and ERR1022345.contigs.RAST.CDS.921 and ERR1022345.contigs.RAST.CDS.920 and ERR1022345.contigs.RAST.CDS.919.
- 3 Sodium [extracellular space] + phosphate [extracellular space] → 3 Sodium [cytosol] + phosphate [cytosol]. PIt7ir, encoded by ERR1022345.contigs.RAST.CDS.2155 or ERR1022345.contigs.RAST.CDS.923.
- ATP [cytosol] + H2O [cytosol] + (R)-Pantothenate [extracellular space] → ADP [cytosol] + H+ [cytosol] + phosphate [cytosol] + (R)-Pantothenate [cytosol]. Pantothenate transport via ECF transporter, no gene assigned.
- H+ [extracellular space] + Propanal [extracellular space] ⇌ H+ [cytosol] + Propanal [cytosol]. Propanal transport in via proton symport, no gene assigned.
- H+ [cytosol] + Propionate [cytosol] ⇌ H+ [extracellular space] + Propionate [extracellular space]. Propionate transport via proton symport reversible, no gene assigned.
- H+ [extracellular space] + 1-Propanol [extracellular space] ⇌ H+ [cytosol] + 1-Propanol [cytosol]. Propanol transport via proton symport, reversible, no gene assigned.
- ATP [cytosol] + H2O [cytosol] + Putrescine [extracellular space] → ADP [cytosol] + H+ [cytosol] + phosphate [cytosol] + Putrescine [cytosol]. Putrescine-ABC transport (EC 3.6.3.31), encoded by ERR1022345.contigs.RAST.CDS.3410 and unknown gene and ERR1022345.contigs.RAST.CDS.3409 and unknown genes and ERR1022345.contigs.RAST.CDS.3408 and ERR1022345.contigs.RAST.CDS.3411.
- H+ [extracellular space] + Riboflavin [extracellular space] ⇌ H+ [cytosol] + Riboflavin [cytosol]. riboflavin transport in via proton symport reversible, encoded by ERR1022345.contigs.RAST.CDS.1038.
- Phosphoenolpyruvate [cytosol] + Salicin [extracellular space] → Pyruvate [cytosol] + Salicin 6-phosphate [cytosol]. salicin transport via PEP:Pyr PTS, encoded by ERR1022345.contigs.RAST.CDS.3186 and (ERR1022345.contigs.RAST.CDS.1488 or ERR1022345.contigs.RAST.CDS.2997) and ERR1022345.contigs.RAST.CDS.3186 and ERR1022345.contigs.RAST.CDS.3186 and ERR1022345.contigs.RAST.CDS.3183.
- Phosphoenolpyruvate [cytosol] + D-glucitol [extracellular space] → Pyruvate [cytosol] + D-Sorbitol 6-phosphate [cytosol]. D sorbitol transport via PEPPyr PTS, encoded by unknown gene and (ERR1022345.contigs.RAST.CDS.2997 or ERR1022345.contigs.RAST.CDS.1488) and unknown genes and ERR1022345.contigs.RAST.CDS.3183.
- H+ [extracellular space] + L-serine [extracellular space] ⇌ H+ [cytosol] + L-serine [cytosol]. L-serine reversible transport via proton symport, no gene assigned.
- ATP [cytosol] + H2O [cytosol] + Siroheme [extracellular space] → ADP [cytosol] + H+ [cytosol] + phosphate [cytosol] + Siroheme [cytosol]. Siroheme transport via ABC system, no gene assigned.
- H+ [extracellular space] + sulfate [extracellular space] ⇌ H+ [cytosol] + sulfate [cytosol]. sulfate transport in via proton symport, encoded by ERR1022345.contigs.RAST.CDS.512.
- ATP [cytosol] + H2O [cytosol] + Spermidine [extracellular space] → ADP [cytosol] + H+ [cytosol] + phosphate [cytosol] + Spermidine [cytosol]. spermidine transport via ABC system (EC 3.6.3.31), encoded by ERR1022345.contigs.RAST.CDS.3410 and unknown genes and ERR1022345.contigs.RAST.CDS.3409 and ERR1022345.contigs.RAST.CDS.3411 and ERR1022345.contigs.RAST.CDS.3408.
- H+ [extracellular space] + Succinate [extracellular space] ⇌ H+ [cytosol] + Succinate [cytosol]. succinate transport via proton symport, no gene assigned.
- Phosphoenolpyruvate [cytosol] + Sucrose [extracellular space] → Pyruvate [cytosol] + Sucrose 6-phosphate [cytosol]. sucrose transport via PEP:Pyr PTS (EC 2.7.1.69), encoded by ERR1022345.contigs.RAST.CDS.3183 and unknown genes and (ERR1022345.contigs.RAST.CDS.1488 or ERR1022345.contigs.RAST.CDS.2997).
- ATP [cytosol] + H2O [cytosol] + Taurine [extracellular space] → ADP [cytosol] + H+ [cytosol] + phosphate [cytosol] + Taurine [cytosol]. taurine transport via ABC system (EC 3.6.3.36), encoded by ERR1022345.contigs.RAST.CDS.464.
- H+ [cytosol] + Thiamin [extracellular space] ⇌ H+ [extracellular space] + Thiamin [cytosol]. Thiamine Transport in via Proton Antiport, encoded by ERR1022345.contigs.RAST.CDS.1742.
- Phosphoenolpyruvate [cytosol] + Trehalose [extracellular space] → Pyruvate [cytosol] + alpha,alpha-Trehalose 6-phosphate [cytosol]. trehalose transport via PEP:Pyr PTS (EC 2.7.1.69), encoded by unknown genes and ERR1022345.contigs.RAST.CDS.3183 and (ERR1022345.contigs.RAST.CDS.2997 or ERR1022345.contigs.RAST.CDS.1488).
- H+ [extracellular space] + L-tyrosine [extracellular space] ⇌ H+ [cytosol] + L-tyrosine [cytosol]. L-tyrosine reversible transport via proton symport, no gene assigned.
- H+ [extracellular space] + uracil [extracellular space] ⇌ H+ [cytosol] + uracil [cytosol]. uracil transport in via proton symport reversible, encoded by ERR1022345.contigs.RAST.CDS.1742 or ERR1022345.contigs.RAST.CDS.1036.
- ATP [cytosol] + H2O [cytosol] + L-valine [extracellular space] → ADP [cytosol] + H+ [cytosol] + phosphate [cytosol] + L-valine [cytosol]. L-valine transport via ABC system, encoded by ERR1022345.contigs.RAST.CDS.376 or ERR1022345.contigs.RAST.CDS.380 or ERR1022345.contigs.RAST.CDS.378 or ERR1022345.contigs.RAST.CDS.377 or ERR1022345.contigs.RAST.CDS.379.
- ATP [cytosol] + H2O [cytosol] + Xylooligosaccharide, xylotetraose [extracellular space] → ADP [cytosol] + H+ [cytosol] + phosphate [cytosol] + Xylooligosaccharide, xylotetraose [cytosol]. Xylotetraose transport via ABC system, no gene assigned.
- aldehydo-D-xylose [extracellular space] ⇌ aldehydo-D-xylose [cytosol]. D-Xylose Reversible Transport, encoded by ERR1022345.contigs.RAST.CDS.991.
- L-glutamate [extracellular space] + Sodium [extracellular space] → L-glutamate [cytosol] + Sodium [cytosol]. Major Facilitator (Mfs) Tcdb:2.A.18.6.3, encoded by ERR1022345.contigs.RAST.CDS.3721.
- ATP [cytosol] + H2O [cytosol] + gamma-linolenate [cytosol] → ADP [cytosol] + H+ [cytosol] + gamma-linolenate [extracellular space] + phosphate [cytosol]. ATP-Binding Cassette (ABC) Tcdb:3.A.1.211.1, no gene assigned.
- Chloride [extracellular space] ⇌ Chloride [cytosol]. Major Facilitator(MFS) TCDB:2.A.1.14.6, no gene assigned.
- ATP [cytosol] + Cu2+ [extracellular space] + H2O [cytosol] → ADP [cytosol] + Cu2+ [cytosol] + H+ [cytosol] + phosphate [cytosol]. Copper transport via ABC system (EC 3.6.3.4), encoded by ERR1022345.contigs.RAST.CDS.3743 or ERR1022345.contigs.RAST.CDS.1803 or ERR1022345.contigs.RAST.CDS.1757.
- ATP [cytosol] + Cu2+ [cytosol] + H2O [cytosol] → ADP [cytosol] + Cu2+ [extracellular space] + H+ [cytosol] + phosphate [cytosol]. Copper export via ATPase (EC 3.6.3, 3.6.3.4), encoded by ERR1022345.contigs.RAST.CDS.3743 or ERR1022345.contigs.RAST.CDS.1803 or ERR1022345.contigs.RAST.CDS.1757.
- ATP [cytosol] + H2O [cytosol] + magnesium [extracellular space] → ADP [cytosol] + H+ [cytosol] + magnesium [cytosol] + phosphate [cytosol]. magnesium transport via ABC system (EC 3.6.3.2), no gene assigned.
- magnesium [cytosol] ⇌ magnesium [extracellular space]. magnesium transport in/out via permease (no H+), encoded by ERR1022345.contigs.RAST.CDS.2565 or ERR1022345.contigs.RAST.CDS.1570.
- ATP [cytosol] + H2O [cytosol] + D-ribose [cytosol] → ADP [cytosol] + H+ [cytosol] + phosphate [cytosol] + D-ribose [extracellular space]. D-ribose transport out via ABC system, encoded by unknown gene and (ERR1022345.contigs.RAST.CDS.2223 or ERR1022345.contigs.RAST.CDS.1665) and unknown genes.
- ATP [cytosol] + H2O [cytosol] + D-ribose [extracellular space] → ADP [cytosol] + H+ [cytosol] + phosphate [cytosol] + D-ribose [cytosol]. D-ribose transport via ABC system (EC 3.6.3.17), encoded by (ERR1022345.contigs.RAST.CDS.2223 or ERR1022345.contigs.RAST.CDS.1665) and unknown genes.

Genes: ERR1022345.contigs.RAST.CDS.3183, ERR1022345.contigs.RAST.CDS.3187, ERR1022345.contigs.RAST.CDS.2997, ERR1022345.contigs.RAST.CDS.1488, ERR1022345.contigs.RAST.CDS.3133, ERR1022345.contigs.RAST.CDS.3134, ERR1022345.contigs.RAST.CDS.3132, ERR1022345.contigs.RAST.CDS.383, ERR1022345.contigs.RAST.CDS.3198, ERR1022345.contigs.RAST.CDS.750, ERR1022345.contigs.RAST.CDS.385, ERR1022345.contigs.RAST.CDS.748, ERR1022345.contigs.RAST.CDS.384, ERR1022345.contigs.RAST.CDS.3195, ERR1022345.contigs.RAST.CDS.387, ERR1022345.contigs.RAST.CDS.747, ERR1022345.contigs.RAST.CDS.1742, ERR1022345.contigs.RAST.CDS.3186, ERR1022345.contigs.RAST.CDS.3751, ERR1022345.contigs.RAST.CDS.3752, ERR1022345.contigs.RAST.CDS.3750, ERR1022345.contigs.RAST.CDS.2115, ERR1022345.contigs.RAST.CDS.1157, ERR1022345.contigs.RAST.CDS.3743, ERR1022345.contigs.RAST.CDS.1757, ERR1022345.contigs.RAST.CDS.1803, ERR1022345.contigs.RAST.CDS.110, ERR1022345.contigs.RAST.CDS.2565, ERR1022345.contigs.RAST.CDS.1570, ERR1022345.contigs.RAST.CDS.2223, ERR1022345.contigs.RAST.CDS.1665, ERR1022345.contigs.RAST.CDS.3106, ERR1022345.contigs.RAST.CDS.3458, ERR1022345.contigs.RAST.CDS.2998, ERR1022345.contigs.RAST.CDS.1856, ERR1022345.contigs.RAST.CDS.965, ERR1022345.contigs.RAST.CDS.2224, ERR1022345.contigs.RAST.CDS.2218, ERR1022345.contigs.RAST.CDS.2225, ERR1022345.contigs.RAST.CDS.763, ERR1022345.contigs.RAST.CDS.764, ERR1022345.contigs.RAST.CDS.3721, ERR1022345.contigs.RAST.CDS.3723, ERR1022345.contigs.RAST.CDS.2088, ERR1022345.contigs.RAST.CDS.376, ERR1022345.contigs.RAST.CDS.380, ERR1022345.contigs.RAST.CDS.378, ERR1022345.contigs.RAST.CDS.377, ERR1022345.contigs.RAST.CDS.379, ERR1022345.contigs.RAST.CDS.1708, ERR1022345.contigs.RAST.CDS.1554, ERR1022345.contigs.RAST.CDS.1553, ERR1022345.contigs.RAST.CDS.1707, ERR1022345.contigs.RAST.CDS.1356, ERR1022345.contigs.RAST.CDS.1624, ERR1022345.contigs.RAST.CDS.1355, ERR1022345.contigs.RAST.CDS.1623, ERR1022345.contigs.RAST.CDS.1357, ERR1022345.contigs.RAST.CDS.1625, ERR1022345.contigs.RAST.CDS.887, ERR1022345.contigs.RAST.CDS.2713, ERR1022345.contigs.RAST.CDS.2827, ERR1022345.contigs.RAST.CDS.2826, ERR1022345.contigs.RAST.CDS.1865, ERR1022345.contigs.RAST.CDS.464, ERR1022345.contigs.RAST.CDS.917, ERR1022345.contigs.RAST.CDS.921, ERR1022345.contigs.RAST.CDS.920, ERR1022345.contigs.RAST.CDS.919, ERR1022345.contigs.RAST.CDS.2155, ERR1022345.contigs.RAST.CDS.923, ERR1022345.contigs.RAST.CDS.3410, ERR1022345.contigs.RAST.CDS.3409, ERR1022345.contigs.RAST.CDS.3408, ERR1022345.contigs.RAST.CDS.3411, ERR1022345.contigs.RAST.CDS.1038, ERR1022345.contigs.RAST.CDS.512, ERR1022345.contigs.RAST.CDS.1036, ERR1022345.contigs.RAST.CDS.991